External stimuli response > pathogen > pattern-triggered immunity (PTI) network > nematode elicitor response
Musa acuminata, MapMan bin assignment (PLAZA 5.0)

Identifier: 26.9.1.3
Parent bin: External stimuli response > pathogen > pattern-triggered immunity (PTI) network
Child terms with annotated genes: External stimuli response > pathogen > pattern-triggered immunity (PTI) network > nematode elicitor response > receptor protein kinase (NILR) (4)

External stimuli response > pathogen > pattern-triggered immunity (PTI) network > nematode elicitor response > receptor protein kinase (NILR) (4):
Ma06_g25250, Ma06_g18200, Ma10_g11870, Ma03_g19590
